Organism: Zostera marina
Source: MapMan bin assignment (PLAZA 5.0)

Subunit alpha (1):
Zosma02g15080

Subunit beta (1):
Zosma01g36670

MapMan bin: Lipid metabolism > fatty acid biosynthesis > acetyl-CoA generation > plastidial pyruvate dehydrogenase complex > E1 pyruvate dehydrogenase subcomplex
Identifier: 5.1.2.2.1
Parent bin: Lipid metabolism > fatty acid biosynthesis > acetyl-CoA generation > plastidial pyruvate dehydrogenase complex
Child terms with annotated genes: Lipid metabolism > fatty acid biosynthesis > acetyl-CoA generation > plastidial pyruvate dehydrogenase complex > E1 pyruvate dehydrogenase subcomplex > subunit alpha (1); Lipid metabolism > fatty acid biosynthesis > acetyl-CoA generation > plastidial pyruvate dehydrogenase complex > E1 pyruvate dehydrogenase subcomplex > subunit beta (1)
